Organism: Allolucifera butyrica. Proteins placed by automatic annotation (unreviewed entries).

Sub-pathway: glycerone phosphate from L-rhamnose
Step 1 of 3: L-rhamnose isomerase (EC 5.3.1.14). Genes: rhaA (LUCI_5084, A0A498RAM0)
  L-rhamnopyranose = L-rhamnulose [RHEA:23160]
Step 3 of 3: rhamnulose-1-phosphate aldolase (EC 4.1.2.19). Genes: rhaD (LUCI_1838, A0A498R8J6), rhaD (LUCI_5085, A0A498RFQ9)
  L-rhamnulose 1-phosphate = (S)-lactaldehyde + dihydroxyacetone phosphate [RHEA:19689]

Pathway: L-rhamnose degradation (carbohydrate degradation) in Allolucifera butyrica.
